L-valine degradation in Formicarius rufipectus

Class: Amino-acid degradation. Proteins placed by automatic annotation (unreviewed entries).

Member: 3-hydroxyisobutyryl-CoA hydrolase (EC 3.1.2.4). Genes: Hibch (FORRUF_R11903, A0A7L0NE77)
  3-hydroxy-2-methylpropanoyl-CoA + H2O = 3-hydroxy-2-methylpropanoate + CoA + H(+) [RHEA:20888]
